2-deoxy-D-ribose 1-phosphate degradation in Lophiostoma macrostomum CBS 122681

Class: Carbohydrate degradation. Proteins placed by automatic annotation (unreviewed entries).

Sub-pathway: D-glyceraldehyde 3-phosphate and acetaldehyde from 2-deoxy-alpha-D-ribose 1-phosphate
Step 2 of 2: deoxyribose-phosphate aldolase (EC 4.1.2.4). Genes: K491DRAFT_696288 (A0A6A6SYD7)
  2-deoxy-D-ribose 5-phosphate = D-glyceraldehyde 3-phosphate + acetaldehyde [RHEA:12821]
